Organism: Brevibacterium luteolum. Proteins placed by automatic annotation (unreviewed entries).

Member: beta-ketoacyl-[acyl-carrier-protein] synthase III (EC 2.3.1.180). Genes: fabH (CJ198_00875, A0A2N6PKB9)
  malonyl-[ACP] + acetyl-CoA + H(+) = 3-oxobutanoyl-[ACP] + CO2 + CoA [RHEA:12080]
Member: beta-ketoacyl-[acyl-carrier-protein] synthase I (EC 2.3.1.41); beta-ketoacyl-[acyl-carrier-protein] synthase II (EC 2.3.1.179). Genes: CJ198_00865 (A0A2N6PKC4)
  a fatty acyl-[ACP] + malonyl-[ACP] + H(+) = a 3-oxoacyl-[ACP] + holo-[ACP] + CO2 [RHEA:22836]
  (9Z)-hexadecenoyl-[ACP] + malonyl-[ACP] + H(+) = 3-oxo-(11Z)-octadecenoyl-[ACP] + holo-[ACP] + CO2 [RHEA:55040]
Other members. Genes: acpP (CJ198_00870, A0A2N6PKD0)

Pathway: fatty acid biosynthesis (lipid metabolism) in Brevibacterium luteolum.
